MapMan bin: Vesicle trafficking > retrograde trafficking > Coat protein I (COPI) coatomer machinery > coat protein recruiting > ARF-GTPase activation > class II ARF-GAP protein
Species: Spirodela polyrhiza
Database: MapMan bin assignment (MapMan store resource 545)
Identifier: 22.2.1.2.3.2
Parent bin: Vesicle trafficking > retrograde trafficking > Coat protein I (COPI) coatomer machinery > coat protein recruiting > ARF-GTPase activation

Genes assigned to this bin (4):
spipo15g0046200 spipo23g0022600 spipo5g0064300 spipo6g0070600
